Glutathione metabolism - Pseudomonas bubulae
KEGG pathway pbub00480
Organism: Pseudomonas bubulae (Prokaryotes > Bacteria > other Gammaproteobacteria > Pseudomonas)
Projected from a reference pathway through KEGG orthologs, so not all of it need apply to this organism.
Only part of this genome's gene assignments is listed here.
Class: Metabolism > Metabolism of other amino acids

## Glutathione biosynthesis, glutamate => glutathione (module M00118, complete in this genome)
(1) L-Glutamate => gamma-L-Glutamyl-L-cysteine. ATP + L-Glutamate + L-Cysteine <=> ADP + Orthophosphate + gamma-L-Glutamyl-L-cysteine (R00894, EC 6.3.2.2). Catalysed by glutamate---cysteine ligase: gshA (V6B39_02555).
(2) gamma-L-Glutamyl-L-cysteine => Glutathione. ATP + gamma-L-Glutamyl-L-cysteine + Glycine <=> ADP + Orthophosphate + Glutathione (R00497, EC 6.3.2.3). Catalysed by glutathione synthase: gshB (V6B39_05700).

## Further reactions
- 5-Oxoproline => L-Glutamate. ATP + 5-Oxoproline + 2 H2O <=> ADP + Orthophosphate + L-Glutamate (R00251, EC 3.5.2.9). Catalysed by 5-oxoprolinase (ATP-hydrolysing) subunit B: V6B39_19740.
- NADPH + Glutathione disulfide => NADP+ + Glutathione. 2 Glutathione + NADP+ <=> Glutathione disulfide + NADPH + H+ (R00115, EC 1.8.1.7). Catalysed by glutathione reductase (NADPH): gorA (V6B39_16200).
- Glutathione => Cys-Gly + L-Glutamate. Glutathione + H2O <=> Cys-Gly + L-Glutamate (R00494, EC 3.4.19.13). Catalysed by gamma-glutamyltranspeptidase / glutathione hydrolase: V6B39_22125.
- Cys-Gly => Glycine + L-Cysteine. Cys-Gly + H2O <=> L-Cysteine + Glycine (R00899, EC 3.4.11.2). Catalysed by aminopeptidase N: pepN (V6B39_14785).
- Glutathione + L-Amino acid => (5-L-Glutamyl)-L-amino acid + Cys-Gly. Glutathione + L-Amino acid <=> Cys-Gly + (5-L-Glutamyl)-L-amino acid (R01262, EC 2.3.2.2). Catalysed by gamma-glutamyltranspeptidase / glutathione hydrolase: V6B39_22125.
- R-S-Glutathione => R-S-Cysteinylglycine + L-Glutamate. R-S-Glutathione + H2O <=> R-S-Cysteinylglycine + L-Glutamate (R03916, EC 2.3.2.2). Catalysed by gamma-glutamyltranspeptidase / glutathione hydrolase: V6B39_22125.
- R-S-Cysteinylglycine => S-Substituted L-cysteine + Glycine. R-S-Cysteinylglycine + H2O <=> S-Substituted L-cysteine + Glycine (R04951, EC 3.4.11.2). Catalysed by aminopeptidase N: pepN.
- NADP+ => NADPH. Isocitrate + NADP+ <=> 2-Oxoglutarate + CO2 + NADPH + H+ (R00267, EC 1.1.1.42). Catalysed by isocitrate dehydrogenase: V6B39_11865.
- NADP+ => NADPH. 6-Phospho-D-gluconate + NADP+ <=> D-Ribulose 5-phosphate + CO2 + NADPH + H+ (R01528, EC 1.1.1.44). Catalysed by 6-phosphogluconate dehydrogenase: gnd (V6B39_19950).
- NADP+ => NADPH. beta-D-Glucose 6-phosphate + NADP+ <=> D-Glucono-1,5-lactone 6-phosphate + NADPH + H+ (R02736, EC 1.1.1.363, 1.1.1.49). Catalysed by glucose-6-phosphate 1-dehydrogenase: zwf (V6B39_19945), zwf (V6B39_21455).
- Putrescine => Spermidine. S-Adenosylmethioninamine + Putrescine <=> 5'-Methylthioadenosine + Spermidine (R01920, EC 2.5.1.16). Catalysed by spermidine synthase: speE (V6B39_18805).
- Cadaverine => Aminopropylcadaverine. S-Adenosylmethioninamine + Cadaverine <=> 5'-Methylthioadenosine + Aminopropylcadaverine (R08359, EC 2.5.1.16). Catalysed by spermidine synthase: speE.

## Modules complete in this genome
- Glutathione biosynthesis, glutamate => glutathione (M00118)
